Carbohydrate-active enzymes of one genome, by CAZy family (locus or protein name [GenBank protein]).
Glycoside Hydrolases (GH) in 39 proteins; GlycosylTransferases (GT) in 41 proteins; Carbohydrate Esterases (CE) in 3 proteins; Carbohydrate-Binding Modules (CBM) in 11 proteins

GH1 (4): KLI59_001760 [XQN72962.1]; KLI59_004815 [XQN73523.1]; KLI59_006950 (LacG) [XQN71919.1]; KLI59_009260 [XQN72365.1]
GH2+CBM71+CBM71 (1): KLI59_010320 [XQN72558.1]
GH3 (2): KLI59_007265 [XQN71981.1]; KLI59_006385 [XQN71810.1]
GH8 (1): KLI59_001075 [XQN72839.1]
GH13 (5): KLI59_008380 (TreC) [XQN72196.1]; KLI59_002070 [XQN73022.1]; KLI59_007270 (GtfA) [XQN71982.1]; KLI59_009100 [XQN72334.1]; KLI59_007160 [XQN71961.1]
GH20 (1): KLI59_000975 [XQN72820.1]
GH20+GH20 (1): KLI59_002375 [XQN73077.1]
GH23 (1): KLI59_005710 [XQN73682.1]
GH25 (2): KLI59_007835 [XQN72091.1]; KLI59_010395 [XQN72571.1]
GH29 (2): KLI59_000665 [XQN72774.1]; KLI59_010315 [XQN72557.1]
GH31 (1): KLI59_009105 [XQN72335.1]
GH32 (2): KLI59_003535 [XQN73278.1]; KLI59_008935 [XQN72302.1]
GH35 (1): KLI59_000335 [XQN72710.1]
GH36 (1): KLI59_007290 [XQN71986.1]
GH38 (1): KLI59_000965 [XQN72818.1]
GH73 (2): KLI59_006425 [XQN73756.1]; KLI59_001355 (fragment) [XQN72890.1]
GH77 (1): KLI59_010610 (MalQ) [XQN72613.1]
GH78 (1): KLI59_006380 [XQN71809.1]
GH85+CBM32 (1): KLI59_009850 [XQN72474.1]
GH92 (1): KLI59_000955 [XQN72816.1]
GH125 (1): KLI59_000960 [XQN72817.1]
GHnc (1): KLI59_009540 [XQN72416.1]
GT1 (1): KLI59_005730 [XQN73686.1]
GT2 (10): KLI59_004560 [XQN73473.1]; KLI59_010050 [XQN72508.1]; KLI59_004615 [XQN73483.1]; KLI59_010415 [XQN72575.1]; KLI59_001070 [XQN72838.1]; KLI59_004575 [XQN73476.1]; KLI59_010430 [XQN72578.1]; KLI59_004600 [XQN73480.1]; KLI59_009000 [XQN72315.1]; KLI59_004580 [XQN73477.1]
GT2+GT8 (2): KLI59_007310 (fragment) [XQN71990.1]; KLI59_010080 [XQN72513.1]
GT4 (9): KLI59_010420 [XQN72576.1]; KLI59_008025 [XQN72129.1]; KLI59_008030 [XQN72130.1]; KLI59_010435 [XQN72579.1]; KLI59_010400 [XQN72572.1]; KLI59_009985 (GtfA) [XQN72497.1]; KLI59_010440 (Cps2T) [XQN72580.1]; KLI59_010065 [XQN72510.1]; KLI59_004595 (Cps2T) [XQN73479.1]
GT5 (1): KLI59_004175 (GlgA) [XQN73401.1]
GT8 (5): KLI59_009980 (GtfB) [XQN72496.1]; KLI59_010075 (fragment) [XQN72512.1]; KLI59_010040 [XQN72506.1]; KLI59_010060 [XQN73774.1]; KLI59_010070 [XQN72511.1]
GT8+GT101 (1): KLI59_010045 [XQN72507.1]
GT28 (1): KLI59_003450 [XQN73261.1]
GT35 (1): KLI59_010605 (GlgP) [XQN72612.1]
GT51 (3): KLI59_010375 (Pbp2A) [XQN72567.1]; KLI59_001045 (Pbp1B) [XQN72833.1]; KLI59_002995 (Pbp1A) [XQN73188.1]
GT113 (1): KLI59_010055 [XQN72509.1]
GT119 (2): KLI59_007830 (FtsW) [XQN72090.1]; KLI59_007745 [XQN72073.1]
GTnc (1): KLI59_004590 (fragment) [XQN73743.1]
CE4 (1): KLI59_004545 [XQN73471.1]
CE7 (1): KLI59_005770 [XQN73694.1]
CE9 (1): KLI59_002885 (NagA) [XQN73167.1]
CBM34+GH13 (1): KLI59_005065 [XQN73564.1]
CBM41+CBM48+GH13 (1): KLI59_004735 (PulA) [XQN73507.1]
CBM48+GH13 (1): KLI59_004160 (GlgB) [XQN73398.1]
CBM50 (2): KLI59_000520 [XQN72747.1]; KLI59_010775 [XQN72645.1]
CBM50+GHnc (1): KLI59_010795 [XQN72649.1]
CBM68+CBM48+GH13 (1): KLI59_010640 (PulA) [XQN72619.1]

This is Streptococcus parasanguinis E669.